Gut microbiome atlas model msp_1378: Nicotinate and nicotinamide metabolism
Organism: unclassified Oscillibacter (metagenomic species pangenome msp_1378)
13 reactions.
The model file names no subsystems; reactions are grouped by the subsystem or pathway that their identifiers have in BiGG, VMH, KEGG or MetaCyc, so a group may be only a fragment of its pathway.

- H2O + NAD -> AMP + Nicotinamide ribonucleotide in the cytosol. NAD+ phosphohydrolase (EC 3.6.1.22, 3.6.1.9), no gene assigned.
- ATP + Nicotinamide ribonucleotide <-> NAD + PPi in the cytosol. ATP:nicotinamide-nucleotide adenylyltransferase (EC 2.7.7.1, 2.7.7.18), no gene assigned.
- H2O + Nicotinamide ribonucleotide -> NH3 + Nicotinate ribonucleotide in the cytosol. Nicotinamide-D-ribonucleotide amidohydrolase (EC 3.5.1.42), no gene assigned.
- PPi + Nicotinate ribonucleotide <-> H+ + PRPP + Niacin in the cytosol. Nicotinate D-ribonucleotide:pyrophosphate phosphoribosyltransferase (EC 2.4.2.11), no gene assigned.
- Phosphate + Nicotinate D-ribonucleoside <-> Niacin + Ribose 1-phosphate in the cytosol. Nicotinate D-ribonucleoside:orthophosphate ribosyltransferase (EC 2.4.2.1), no gene assigned.
- Phosphate + N-Ribosylnicotinamide <-> Nicotinamide + Ribose 1-phosphate in the cytosol. N-Ribosylnicotinamide:orthophosphate ribosyltransferase (EC 2.4.2.1), no gene assigned.
- ATP + Nicotinate ribonucleotide <-> PPi + Deamido-NAD in the cytosol. ATP:nicotinamide-nucleotide adenylyltransferase (EC 2.7.7.1, 2.7.7.18), no gene assigned.
- H2O + ATP + L-Glutamine + Deamido-NAD -> NAD + PPi + AMP + L-Glutamate in the cytosol. Deamido-NAD+:L-glutamine amido-ligase (AMP-forming) (EC 6.3.5.1), no gene assigned.
- H2O + Deamido-NAD -> AMP + Nicotinate ribonucleotide in the cytosol. Deamino-NAD+ nucleotidohydrolase (EC 3.6.1.9, 3.6.1.22), no gene assigned.
- H2O + Nicotinate ribonucleotide -> Phosphate + H+ + Nicotinate D-ribonucleoside in the cytosol. Nicotinate D-ribonucleotide phosphohydrolase (EC 3.1.3.5), no gene assigned.
- H2O + Nicotinamide ribonucleotide -> Phosphate + H+ + N-Ribosylnicotinamide in the cytosol. Nicotinamide ribonucleotide phosphohydrolase (EC 3.1.3.5), no gene assigned.
- ATP + NAD -> NADP + ADP in the cytosol. ATP:NAD+ 2'-phosphotransferase (EC 2.7.1.23), no gene assigned.
- NADPH + H+ + 6-Hydroxynicotinate -> H2O + NADP + Niacin in the cytosol. nicotinate:NADP+ 6-oxidoreductase (hydroxylating) (EC 1.17.1.5), no gene assigned.